EMBL GEMs Leadbetterella byssophila DSM 17132: Methionine Metabolism
Organism: Leadbetterella byssophila DSM 17132
15 reactions and 13 genes.
The model file names no subsystems; reactions are grouped by the subsystem or pathway that their identifiers have in BiGG, VMH, KEGG or MetaCyc, so a group may be only a fragment of its pathway.

1. Adenosylhomocysteinase, EC 3.3.1.1
   S-Adenosyl-L-homocysteine + H2O <=> Adenosine + L-Homocysteine  (cytosol)
   Genes: WP_013409461.1

2. Methionine synthase, EC 2.1.1.13
   5-Methyltetrahydrofolate + L-Homocysteine => H+ + L-Methionine + 5,6,7,8-Tetrahydrofolate  (cytosol)
   Genes: WP_013407660.1 or WP_013408831.1

3. Methionine adenosyltransferase, EC 2.5.1.6
   ATP + H2O + L-Methionine => S-Adenosyl-L-methionine + Phosphate + Diphosphate  (cytosol)
   Genes: WP_013408330.1

4. Methionine g lyase, EC 4.4.1.11
   H2O + L-Methionine => 2-Oxobutanoate + Ammonium + Methanethiol  (cytosol)
   Genes: WP_013407154.1

5. Methionine oxidation (spontaneous)
   Hydrogen peroxide + L-Methionine => H2O + L-Methionine Sulfoxide  (cytosol)
   Genes: none (spontaneous)

6. L-methionine-S-oxide reductase, EC 1.8.4.14
   L-Methionine Sulfoxide + Reduced thioredoxin => H2O + L-Methionine + Oxidized thioredoxin  (cytosol)
   Genes: WP_013409388.1

7. Methionine oxidation 2 (spontaneous)
   Hydrogen peroxide + L-Methionine => H2O + L-methionine-R-sulfoxide  (cytosol)
   Genes: none (spontaneous)

8. L-methionine-R-sulfoxide reductase, EC 1.8.4.14
   L-methionine-R-sulfoxide + Reduced thioredoxin => H2O + L-Methionine + Oxidized thioredoxin  (cytosol)
   Genes: WP_013409388.1 or WP_041824177.1 or (WP_013407755.1 and WP_041824177.1) or (WP_013407901.1 and WP_041824177.1) or (WP_013409646.1 and WP_041824177.1)

9. METS, EC 2.1.1.13
   5-Methyltetrahydrofolate + L-Homocysteine => L-Methionine + 5,6,7,8-Tetrahydrofolate  (cytosol)
   Genes: WP_013407660.1 or WP_013408831.1

10. Homoserine O trans acetylase, EC 2.3.1.31
   Acetyl-CoA + L-Homoserine <=> Coenzyme A + O Acetyl L homoserine  (cytosol)
   Genes: WP_013409090.1 or WP_013409926.1

11. O acetylhomoserine  thiol  lyase, EC 2.5.1.49
   Hydrogen sulfide + O Acetyl L homoserine => Acetate + H+ + L-Homocysteine  (cytosol)
   Genes: WP_013409090.1

12. Homoserine O-succinyltransferase, EC 2.3.1.46
   L-Homoserine + Succinyl-CoA => Coenzyme A + O-Succinyl-L-homoserine  (cytosol)

13. O-succinylhomoserine lyase (L-cysteine), EC 2.5.1.48
   L-Cysteine + O-Succinyl-L-homoserine => L-Cystathionine + H+ + Succinate  (cytosol)
   Genes: WP_013409090.1

14. Cystathionine b-lyase, EC 4.4.1.8
   L-Cystathionine + H2O => L-Homocysteine + Ammonium + Pyruvate  (cytosol)
   Genes: WP_013407421.1 or WP_013409090.1

15. O-succinylhomoserine lyase (H2S), EC 2.5.1.48
   Hydrogen sulfide + O-Succinyl-L-homoserine => H+ + L-Homocysteine + Succinate  (cytosol)
   Genes: WP_013409090.1

Genes: WP_013409461.1, WP_013409090.1, WP_013407421.1, WP_013409926.1, WP_013408330.1, WP_013407154.1, WP_013407660.1, WP_013408831.1, WP_013409388.1, WP_041824177.1, WP_013407755.1, WP_013407901.1, WP_013409646.1